UDP-alpha-D-glucuronate biosynthesis in Luteibacter pinisoli

Class: Nucleotide-sugar biosynthesis. Proteins placed by automatic annotation (unreviewed entries).

Sub-pathway: UDP-alpha-D-glucuronate from UDP-alpha-D-glucose
Step 1 of 1: UDP-glucose 6-dehydrogenase (EC 1.1.1.22). Genes: FIV34_08430 (A0A4Y5Z1R7), FIV34_11025 (A0A4Y5Z5L7)
  UDP-alpha-D-glucose + 2 NAD(+) + H2O = UDP-alpha-D-glucuronate + 2 NADH + 3 H(+) [RHEA:23596]
